Organism: Fragaria vesca
Source: MapMan bin assignment (PLAZA 5.0)

Component ELP1 (1):
FvH4_7g21920

Component ELP2 (1):
FvH4_4g26660

Component ELP3 (2):
FvH4_5g07340, FvH4_5g07450

Component ELP4 (2):
FvH4_1g19290, FvH4_7g07230

Component ELP5 (1):
FvH4_4g11350

Component ELP6 (1):
FvH4_7g20560

Associated regulatory component DRL1 (1):
FvH4_4g30260

MapMan bin: RNA biosynthesis > RNA polymerase II-dependent transcription > transcription elongation > ELONGATOR transcription elongation complex
Identifier: 15.3.5.2
Parent bin: RNA biosynthesis > RNA polymerase II-dependent transcription > transcription elongation
Child terms with annotated genes: RNA biosynthesis > RNA polymerase II-dependent transcription > transcription elongation > ELONGATOR transcription elongation complex > component ELP1 (1); RNA biosynthesis > RNA polymerase II-dependent transcription > transcription elongation > ELONGATOR transcription elongation complex > component ELP2 (1); RNA biosynthesis > RNA polymerase II-dependent transcription > transcription elongation > ELONGATOR transcription elongation complex > component ELP3 (2); RNA biosynthesis > RNA polymerase II-dependent transcription > transcription elongation > ELONGATOR transcription elongation complex > component ELP4 (2); RNA biosynthesis > RNA polymerase II-dependent transcription > transcription elongation > ELONGATOR transcription elongation complex > component ELP5 (1); RNA biosynthesis > RNA polymerase II-dependent transcription > transcription elongation > ELONGATOR transcription elongation complex > component ELP6 (1); RNA biosynthesis > RNA polymerase II-dependent transcription > transcription elongation > ELONGATOR transcription elongation complex > associated regulatory component DRL1 (1)
